MapMan bin: Multi-process regulation > Rop-GTPase regulatory system > GTPase interactive protein kinase (NCRK)
Species: Citrus clementina
Database: MapMan bin assignment (PLAZA 5.0)
Identifier: 27.4.6
Parent bin: Multi-process regulation > Rop-GTPase regulatory system

Genes assigned to this bin (1):
- LOC18035406 (receptor-like serine/threonine-protein kinase NCRK)
